FAD biosynthesis in Streptomyces bingchenggensis BCW-1

Class: Cofactor biosynthesis. Proteins placed by automatic annotation (unreviewed entries).

Sub-pathway: FAD from FMN
Step 1 of 1: FAD synthase (EC 2.7.7.2); riboflavin kinase (EC 2.7.1.26). Genes: ribF (SBI_03397, D7CAG1)
  FMN + ATP + H(+) = FAD + diphosphate [RHEA:17237]
  riboflavin + ATP = FMN + ADP + H(+) [RHEA:14357]
